# Amino acid metabolism > degradation > aromatic amino acid > aromatic-amino-acid aminotransferase

Organism: Avicennia marina
Source: MapMan bin assignment (PLAZA 5.0)

Genes assigned to this bin (2):
- MSTRG.4725
- MSTRG.9446

Identifier: 4.2.8.1
Parent bin: Amino acid metabolism > degradation > aromatic amino acid
